EMBL GEMs Rheinheimera texasensis DSM 17496: 4 hydroxyphenylacetate catabolism
Organism: Rheinheimera texasensis DSM 17496
5 reactions and 2 genes.
The model file names no subsystems; reactions are grouped by the subsystem or pathway that their identifiers have in BiGG, VMH, KEGG or MetaCyc, so a group may be only a fragment of its pathway.

- H+ + NADH + O2 + 4-Hydroxyphenylacetate → H2O + NAD+ + 3-4-Dihydroxyphenylacetate in the cytosol. 4 hydroxyphenylacetate 3 monooxygenase nadh (EC 1.14.14.9), no gene assigned.
- O2 + 3-4-Dihydroxyphenylacetate → H+ + 2-Hydroxy-5-carboxymethylmuconate-Semialdehyde in the cytosol. 3 4 dihydroxyphenylacetate 2 3 dioxygenase (EC 1.13.11.15), no gene assigned.
- H2O + NAD+ + 2-Hydroxy-5-carboxymethylmuconate-Semialdehyde → 2 H+ + NADH + 5-Carboxymethyl-2-hydroxymuconate in the cytosol. 4 carboxy 2 hydroxymuconate 6 semialdehyde dehydrogenase (EC 1.2.1.60), no gene assigned.
- 5-Carboxymethyl-2-hydroxymuconate → 5-Carboxy-2-oxohept-3-enedioate in the cytosol. 5 carboxymethyl 2 hydroxymuconate delta isomerase (EC 5.3.3.10), encoded by WP_031565896.1.
- H+ + 5-Carboxy-2-oxohept-3-enedioate → CO2 + 2-Hydroxyhepta-2-4-dienedioate in the cytosol. 5 carboxy 2 oxohept 3 enedioate decarboxylation, encoded by WP_051686214.1.

Genes: WP_031565896.1, WP_051686214.1